Starch and sucrose metabolism - Arcanobacterium canis
KEGG pathway acas00500
Organism: Arcanobacterium canis (Prokaryotes > Bacteria > Actinomycetota > Arcanobacterium)
Projected from a reference pathway through KEGG orthologs, so not all of it need apply to this organism.
Class: Metabolism > Carbohydrate metabolism

Glycogen degradation, glycogen => glucose-6P (module M00855, complete in this genome)
1) Starch => D-Glucose 1-phosphate. Starch + Orthophosphate <=> Amylose + D-Glucose 1-phosphate (R02111, EC 2.4.1.1). Catalysed by glycogen phosphorylase: P7079_06315; 4-alpha-glucanotransferase: malQ (P7079_05815); pullulanase: pulA (P7079_06020), pulA (P7079_06025).
2) D-Glucose 1-phosphate <=> D-Glucose 6-phosphate (R08639, EC 5.4.2.2). Catalysed by phosphoglucomutase: pgm (P7079_00640).

Trehalose biosynthesis, D-glucose-1P => trehalose (module M00565, partly present)
1) D-Glucose 1-phosphate => ADP-glucose. ATP + D-Glucose 1-phosphate <=> Diphosphate + ADP-glucose (R00948, EC 2.7.7.27). Catalysed by glucose-1-phosphate adenylyltransferase: glgC (P7079_03895).
2) ADP-glucose => Amylose. Reaction R02421. No gene is listed for this step.
3) Amylose <=> Starch (R02110, EC 2.4.1.18). Catalysed by 1,4-alpha-glucan branching enzyme: glgB (P7079_06380).
4) Starch => Maltodextrin. Starch + n H2O <=> (n+1) Maltodextrin (R11261, EC 3.2.1.68). Catalysed by isoamylase: glgX (P7079_04600), glgX (P7079_06290).
5) Maltodextrin <=> 1-alpha-D-[(1->4)-alpha-D-Glucosyl](n-1)-alpha-D-glucopyranoside (R01824, EC 5.4.99.15). Catalysed by (1->4)-alpha-D-glucan 1-alpha-D-glucosylmutase: treY (P7079_04605).
6) 1-alpha-D-[(1->4)-alpha-D-Glucosyl](n-1)-alpha-D-glucopyranoside => alpha,alpha-Trehalose. 1-alpha-D-[(1->4)-alpha-D-Glucosyl](n-1)-alpha-D-glucopyranoside + H2O <=> alpha,alpha-Trehalose + Maltodextrin (R11256, EC 3.2.1.141). Catalysed by maltooligosyltrehalose trehalohydrolase: treZ (P7079_04610).

Further reactions
- D-Glucose 1-phosphate => UDP-glucose. UTP + D-Glucose 1-phosphate <=> Diphosphate + UDP-glucose (R00289, EC 2.7.7.9). Catalysed by UTP--glucose-1-phosphate uridylyltransferase: P7079_08275.
- D-Glucose => D-Glucose 6-phosphate. ATP + D-Glucose <=> ADP + D-Glucose 6-phosphate (R00299, EC 2.7.1.2). Catalysed by glucokinase: P7079_07445, P7079_07950.
- D-Glucose 6-phosphate <=> D-Fructose 6-phosphate (R00771, EC 5.3.1.9). Catalysed by glucose-6-phosphate isomerase: pgi (P7079_02395).
- alpha,alpha-Trehalose => alpha,alpha'-Trehalose 6-phosphate. alpha,alpha-Trehalose + Protein N(pi)-phospho-L-histidine <=> alpha,alpha'-Trehalose 6-phosphate + Protein histidine (R02780, EC 2.7.1.201). Catalysed by sugar PTS system EIIA component: P7079_03270, P7079_08270.
- D-Glucose 1-phosphate + ADP-glucose => alpha-Maltose 1-phosphate. ADP-glucose + D-Glucose 1-phosphate <=> ADP + alpha-Maltose 1-phosphate (R11530, EC 2.4.1.342). Catalysed by alpha-maltose-1-phosphate synthase: glgA (P7079_03900).
- alpha-Maltose 1-phosphate => Amylose. alpha-Maltose 1-phosphate + Amylose(n) <=> Orthophosphate + Amylose(n+2) (R09994, EC 2.4.99.16). Catalysed by starch synthase (maltosyl-transferring): P7079_06365.
- Starch <=> Dextrin + Maltose (R02112, EC 3.2.1.1). Catalysed by maltose alpha-D-glucosyltransferase / alpha-amylase: treS (P7079_06370).
- Maltose => D-Glucose. Maltose + H2O <=> 2 D-Glucose (R00028, EC 3.2.1.20). Catalysed by alpha-glucosidase: P7079_06080, P7079_06415.
- Maltose <=> alpha,alpha-Trehalose (R01557, EC 5.4.99.16). Catalysed by maltose alpha-D-glucosyltransferase / alpha-amylase: treS.
- Maltose => Maltose 6'-phosphate. Protein N(pi)-phospho-L-histidine + Maltose <=> Protein histidine + Maltose 6'-phosphate (R04111, EC 2.7.1.208). Catalysed by sugar PTS system EIIA component: P7079_03270, P7079_08270.
- Maltose => D-Glucose + Amylose. Amylose + n D-Glucose <=> n Maltose (R05196, EC 2.4.1.25). Catalysed by 4-alpha-glucanotransferase: malQ.
- Maltodextrin => Maltose. Maltodextrin + H2O <=> Maltose (R11262, EC 3.2.1.1). Catalysed by maltose alpha-D-glucosyltransferase / alpha-amylase: treS.
- Sucrose => D-Glucose + D-Fructose. Sucrose + H2O <=> D-Fructose + D-Glucose (R00801, EC 3.2.1.20). Catalysed by alpha-glucosidase: P7079_06080, P7079_06415.
- D-Fructose => D-Fructose 6-phosphate. ATP + D-Fructose <=> ADP + D-Fructose 6-phosphate (R00760, EC 2.7.1.4). Catalysed by fructokinase: P7079_01485, P7079_06135.

Modules complete in this genome
- Glycogen degradation, glycogen => glucose-6P (M00855)
